MapMan bin: Cell division > cytokinesis > cell-plate formation > phragmoplastin-interacting factor (PHIP1)
Species: Spirodela polyrhiza
Database: MapMan bin assignment (MapMan store resource 545)
Identifier: 13.4.2.7
Parent bin: Cell division > cytokinesis > cell-plate formation

Genes assigned to this bin (1):
- spipo23g0024800
